# Mixl1
Organism: Mus musculus (translated from human by orthology)
Evidence: text mining, prediction, high-throughput screens or automatic expansion of pathway diagrams; not curated as such by hand
Identifier: Q9WUI0
Protein name: Homeobox protein MIXL1

Text-mined or predicted regulation:
Gsc (Homeobox protein goosecoid) induces transcription of Mixl1 [ExTRI; PMID 17568773, 18336814]
E2f4 (Transcription factor E2F4) regulates transcription of Mixl1 [HTRIdb, PAZAR, DoRothEA confidence D; PMID 17531812]
Mixl1 (Homeobox protein MIXL1) induces transcription of Mixl1 [ExTRI; PMID 15982639]
Transcription factors without a cited paper, each regulates transcription of Mixl1: Ctcf [PAZAR, DoRothEA confidence D]; Smad4 [ReMap, DoRothEA confidence D]